One subsystem of EMBL GEMs Mastigocladus laminosus UU774, a genome-scale metabolic model of Mastigocladus laminosus UU774: 10 reactions and 10 genes.
The model file names no subsystems; reactions are grouped by the subsystem or pathway that their identifiers have in BiGG, VMH, KEGG or MetaCyc, so a group may be only a fragment of its pathway.

1. Acetate kinase, EC 2.7.2.15
   Acetate + ATP ⇌ Acetyl phosphate + ADP  (cytosol)
   Genes: WP_044450228.1 or WP_044451507.1

2. Phosphotransacetylase, EC 2.3.1.8
   Acetyl-CoA + Phosphate ⇌ Acetyl phosphate + Coenzyme A  (cytosol)
   Genes: WP_017311774.1

3. Acetyl-CoA synthetase, EC 6.2.1.1
   Acetate + ATP + Coenzyme A → Acetyl-CoA + AMP + Diphosphate  (cytosol)
   Genes: WP_044451525.1 or WP_072047093.1

4. Acetaldehyde dehydrogenase (acetylating), EC 1.2.1.10
   Acetaldehyde + Coenzyme A + Nicotinamide adenine dinucleotide ⇌ Acetyl-CoA + H+ + Nicotinamide adenine dinucleotide - reduced  (cytosol)
   Genes: WP_044451548.1

5. Acetaldehyde dehydrogenase
   Acetyl-CoA + 2 H+ + 2 Nicotinamide adenine dinucleotide - reduced → Coenzyme A + Ethanol + 2 Nicotinamide adenine dinucleotide  (cytosol)
   Genes: WP_044451548.1

6. Alcohol dehydrogenase (ethanol), EC 1.1.1.71
   Ethanol + Nicotinamide adenine dinucleotide ⇌ Acetaldehyde + H+ + Nicotinamide adenine dinucleotide - reduced  (cytosol)
   Genes: WP_017309455.1 or WP_044448783.1 or WP_044450953.1 or WP_044451548.1

7. Alcohol dehydrogenase  reverse rxn  acetaldehyde   ethanol, EC 1.1.1.71
   Acetaldehyde + H+ + Nicotinamide adenine dinucleotide - reduced → Ethanol + Nicotinamide adenine dinucleotide  (cytosol)
   Genes: WP_017309455.1 or WP_044451548.1

8. Aldose reductase (acetol)
   Acetol + H+ + Nicotinamide adenine dinucleotide phosphate - reduced → (S)-Propane-1,2-diol + Nicotinamide adenine dinucleotide phosphate  (cytosol)

9. Lactate racemase, EC 5.1.2.1
   L-Lactate ⇌ D-Lactate  (cytosol)

10. D-Lactaldehyde NAD+ oxidoreductase (glutathione-formylating)
   Reduced glutathione + D-Lactaldehyde + Nicotinamide adenine dinucleotide ⇌ H+ + (R)-S-Lactoylglutathione + Nicotinamide adenine dinucleotide - reduced  (cytosol)
   Genes: WP_044448783.1 or WP_044450676.1

Subsystem: Pyruvate metabolism